One subsystem of AGORA2 Eggerthella lenta AB8n2, a genome-scale metabolic model of Eggerthella lenta AB8n2, version 2.01: 6 reactions and 14 genes.

reaction | equation | compartment | EC | gene rule | PMID
Alanine Racemase | L-alanine <-> D-alanine | cytosol | 5.1.1.1 | Eggerthella_lenta_AB8n2.CDS.758 or Eggerthella_lenta_AB8n2.CDS.758_CDS | -
D-alanine--D-alanine ligase (EC 6.3.2.4) | 2 D-alanine + ATP -> ADP + D-Alanyl-D-alanine + H+ + phosphate | cytosol | 6.3.2.4 | - | -
N-Acetyl-L-Aspartate Amidohydrolase | N-acetyl-L-aspartate(2-) + H2O -> Acetate + L-aspartate | cytosol | 3.5.1.15 | Eggerthella_lenta_AB8n2.CDS.2298 or Eggerthella_lenta_AB8n2.CDS.2979_CDS or Eggerthella_lenta_AB8n2.CDS.2979 or Eggerthella_lenta_AB8n2.CDS.2298_CDS | -
Argininosuccinate Synthase | L-aspartate + ATP + L-citrulline -> AMP + N(omega)-(L-Arginino)succinate + H+ + Diphosphate | cytosol | 6.3.4.5 | Eggerthella_lenta_AB8n2.CDS.1791 or Eggerthella_lenta_AB8n2.CDS.1791_CDS | -
Argininosuccinate Lyase | N(omega)-(L-Arginino)succinate <-> L-arginine + Fumarate | cytosol | 4.3.2.1 | Eggerthella_lenta_AB8n2.CDS.1790 or Eggerthella_lenta_AB8n2.CDS.1790_CDS | -
Aspartate Transaminase | 2-Oxoglutarate + L-aspartate <-> L-glutamate + Oxaloacetate | cytosol | 2.6.1.1 | Eggerthella_lenta_AB8n2.CDS.2271 or Eggerthella_lenta_AB8n2.CDS.2877 or Eggerthella_lenta_AB8n2.CDS.2271_CDS or Eggerthella_lenta_AB8n2.CDS.2877_CDS | -

Subsystem: Alanine and aspartate metabolism